GDP-mannose biosynthesis

Organism: Aquilegia coerulea
Source: AcoeruleaCyc enzyme list, placed on PMN pathways by enzyme name (computationally predicted pathway/genome database)

Steps:
1. α-D-glucose 6-phosphate <=> β-D-fructofuranose 6-phosphate (EC 5.3.1.9; PGLUCISOM-RXN)
   enzyme: glucose-6-phosphate isomerase, encoded by Aqcoe6G117300, Aqcoe5G162300
2. β-D-fructofuranose 6-phosphate <=> D-mannopyranose 6-phosphate (EC 5.3.1.8; MANNPISOM-RXN)
   enzyme: mannose-6-phosphate isomerase, encoded by Aqcoe3G034100
3. D-mannopyranose 6-phosphate => α-D-mannose 1-phosphate (EC 5.4.2.8; PHOSMANMUT-RXN)
   enzyme: phosphomannomutase, encoded by Aqcoe1G215100, Aqcoe7G039200, Aqcoe1G142900
4. H+ + α-D-mannose 1-phosphate + GTP => GDP-α-D-mannose + diphosphate (EC 2.7.7.13; 2.7.7.13-RXN)
   enzyme: mannose-1-phosphate guanylyltransferase, encoded by Aqcoe2G231900, Aqcoe3G310000, Aqcoe3G106600, Aqcoe1G099100

Genes (10): Aqcoe6G117300, Aqcoe5G162300, Aqcoe3G034100, Aqcoe1G215100, Aqcoe7G039200, Aqcoe1G142900, Aqcoe2G231900, Aqcoe3G310000, Aqcoe3G106600, Aqcoe1G099100

Identifier: PWY-5659
Pathway class: GDP-sugar Biosynthesis
Linked pathways: GDP-α-D-mannose -> GDP-L-fucose biosynthesis I (from GDP-D-mannose)
Evidence in the reference record: experimental

Summary (from the reference record of this pathway):
General Information: Most of the carbon fixed by higher plants is used in the the synthesis of the cell wall. In addition, smaller amounts are also incorporated into a variety of glycosylated molecules, such as glycoproteins, proteoglycans and glycolipids. The enzymes involved in the synthesis of these molecules are known as glycosyltransferases, which utilize nucleoside 5'-diphospho-sugars (also known as or NTP-sugars, sugar nucleotides or nucleotide sugars) as donor substrates. Two of the major points of synthesis of NTP-sugars are the synthesis of UDP-D-glucose and GDP-α-D-mannose, from which most other NTP-sugars are derived. GDP-α-D-mannose is synthesized from α-D-mannose 1-phosphate and GTP by a GDP-mannose pyrophosphorylase. GDP-mannose is a precursor for a number of other GDP-sugars including GDP-L-fucose and GDP-β-L-galactose, the latter being involved in ascorbic acid (vitamin C) biosynthesis (see L-ascorbate biosynthesis I (L-galactose pathway)). Furthermore, GDP-mannose is important for the addition of mannose residues to cell wall molecules [PMID 11226227], as well as a precursor of GDP-fucose (see GDP-L-fucose biosynthesis I (from GDP-D-mannose)), which is used to add fucose residues [PMID 10373113, 11226227].
